A KEGG organism pathway
Organism: Flavobacterium collinsii (Prokaryotes > Bacteria > Bacteroidota > Flavobacterium)
Derived from the reference map by orthology, which does not show that the pathway is active here.

Reaction sequence 1
1) D-Glucose 1-phosphate => dTDP-glucose. dTTP + D-Glucose 1-phosphate <=> Diphosphate + dTDP-glucose (R02328, EC 2.7.7.24). Catalysed by glucose-1-phosphate thymidylyltransferase: rfbA (TRV642_0327), TRV642_1057, glgC (TRV642_2581).
2) dTDP-glucose => dTDP-4-oxo-6-deoxy-D-glucose. dTDP-glucose <=> dTDP-4-oxo-6-deoxy-D-glucose + H2O (R06513, EC 4.2.1.46). Catalysed by dTDP-glucose 4,6-dehydratase: rfbB (TRV642_0351), TRV642_1026.
3) dTDP-4-oxo-6-deoxy-D-glucose <=> dTDP-4-dehydro-beta-L-rhamnose (R06514, EC 5.1.3.13). Catalysed by dTDP-4-dehydrorhamnose 3,5-epimerase: rfbC (TRV642_0329).
4) dTDP-4-dehydro-beta-L-rhamnose => dTDP-L-rhamnose. dTDP-L-rhamnose + NADP+ <=> dTDP-4-dehydro-beta-L-rhamnose + NADPH + H+ (R02777, EC 1.1.1.133). Catalysed by dTDP-4-dehydrorhamnose reductase: TRV642_0328.

This pathway is Polyketide sugar unit biosynthesis - Flavobacterium collinsii.
KEGG pathway fcs00523
Class: Metabolism > Metabolism of terpenoids and polyketides

Modules complete in this genome
dTDP-L-Rha biosynthesis, Glc-1P => dTDP-L-Rha (M00793)
